Pathway: Thyroid hormone signaling pathway - Trachypithecus francoisi (Francois's langur)
KEGG pathway tfn04919
Organism: Trachypithecus francoisi (Francois's langur) (Eukaryotes > Animals > Mammals > Primates)
Projected from a reference pathway through KEGG orthologs, so not all of it need apply to this organism.
Class: Organismal Systems > Endocrine system

## Interactions and regulation (reference wiring, genes placed by orthology)
* Triiodothyronine activates the complex of ITGB3 + ITGAV.
* The complex of ITGB3 + ITGAV indirectly activates PLCB4 group (PLCB4, PLCB1, PLCB2, PLCB3, PLCD3, PLCD1, PLCD4, PLCG1, PLCG2, PLCZ1, 117091955 [PLCE]) and HRAS/NRAS.
* HRAS/NRAS activates RAF1/117084479 [RAF1].
* RAF1/117084479 [RAF1] activates MAP2K1/MAP2K2 by phosphorylation.
* MAP2K1/MAP2K2 activates MAPK3/MAPK1 by phosphorylation.
* MAPK3/MAPK1 activates STAT1, TP53, ESR1 and THRB by phosphorylation.
* MAPK3/MAPK1 activates ATP1A4 group (ATP1A4, ATP1A2, ATP1A3, ATP1A1, ATP1B2, ATP1B1, ATP1B4, ATP1B3, 117079776 [FXYD2]).
* PLCB4 group activates D-myo-Inositol 1,4,5-trisphosphate and Diacylglycerol.
* Diacylglycerol activates PRKCA/PRKCB/PRKCG.
* PRKCA/PRKCB/PRKCG indirectly activates MAPK3/MAPK1.
* PRKCA/PRKCB/PRKCG activates SLC9A1 by phosphorylation.
* 3',5'-Cyclic AMP activates PRKACA/PRKACB/PRKACG.
* PRKACA/PRKACB/PRKACG activates MAP2K1/MAP2K2.
* The complex of NCOR1 + SIN3A + HDAC1 group (HDAC1, HDAC2, HDAC3, 117094391 [HDAC1_2]) binds the complex of THRA/THRB + RXRA/RXRB/RXRG.
* Triiodothyronine binds THRA/THRB.
* Thyroxine activates the complex of ITGB3 + ITGAV.
* Calcium cation activates PRKCA/PRKCB/PRKCG.
* The complex of KAT2A/KAT2B + NCOA1/NCOA2/NCOA3 + EP300/CREBBP binds the complex of THRA/THRB + RXRA/RXRB/RXRG.
* The complex of MED4 group (MED4, MED12, MED12L, MED13, MED13L, MED14, MED16, MED17, MED24, MED27, MED30) + MED1 + MED4 group binds the complex of THRA/THRB + RXRA/RXRB/RXRG.
* Triiodothyronine activates the complex of ITGB3 + ITGAV.
* The complex of ITGB3 + ITGAV activates SRC.
* SRC activates PIK3CA group (PIK3CA, PIK3CB, PIK3CD, PIK3R1, PIK3R2, PIK3R3) by phosphorylation.
* PIK3CA group indirectly activates ATP1A4 group.
* PIK3CA group activates Phosphatidylinositol-3,4,5-trisphosphate.
* PIK3CA group activates THRA.
* PIK3CA group indirectly induces expression of RCAN2 and HIF1A.
* Phosphatidylinositol-3,4,5-trisphosphate activates AKT1/AKT3/AKT2.
* AKT1/AKT3/AKT2 activates MDM2, TBC1D4 and PFKFB2 by phosphorylation.
* AKT1/AKT3/AKT2 inhibits GSK3B, TSC2, BAD, FOXO1 and CASP9 by phosphorylation.
* TSC2 inhibits RHEB.
* RHEB activates MTOR.
* GSK3B inhibits CTNNB1 by phosphorylation.
* MDM2 inhibits TP53.
* HIF1A induces expression of SLC2A1 and PFKP/PFKM/PFKL.
* THRB induces expression of CCND1, GATA4, RCAN1, HIF1A, MYC, 117069960 [MYH6_7]/117069961 [MYH6_7], ATP2A3/ATP2A1/ATP2A2, PLN, WNT4 and CTNNB1.
* Triiodothyronine binds THRB and THRA.
* THRB activates PIK3CA group.
* 117083793 [PDPK1] activates AKT1/AKT3/AKT2.
* THRA induces expression of 117069960 [MYH6_7]/117069961 [MYH6_7], ATP2A3/ATP2A1/ATP2A2, PLN, WNT4, CTNNB1, NOTCH1 group (NOTCH1, NOTCH2, NOTCH3, NOTCH4) and BMP4.
* Thyroxine binds THRA.
* THRA activates ACTG1 group (ACTG1, ACTB, 117081956 [ACTB_G1], 117083152 [ACTB_G1], 117094375 [ACTB_G1]).

## Genes
* WNT4 (117093159): protein Wnt-4 [K00408]
* PFKP (117082618): ATP-dependent 6-phosphofructokinase, platelet type isoform X1 [K00850; EC 2.7.1.11]
* PFKM (117090211): ATP-dependent 6-phosphofructokinase, muscle type isoform X1 [K00850; EC 2.7.1.11]
* PFKL (117094182): ATP-dependent 6-phosphofructokinase, liver type [K00850; EC 2.7.1.11]
* PIK3CA (117083761): phosphatidylinositol 4,5-bisphosphate 3-kinase catalytic subunit alpha isoform isoform X1 [K00922; EC 2.7.1.153]
* PIK3CB (117084122): phosphatidylinositol 4,5-bisphosphate 3-kinase catalytic subunit beta isoform [K00922; EC 2.7.1.153]
* PIK3CD (117093348): phosphatidylinositol 4,5-bisphosphate 3-kinase catalytic subunit delta isoform isoform X1 [K00922; EC 2.7.1.153]
* PLCG1 (117068778): 1-phosphatidylinositol 4,5-bisphosphate phosphodiesterase gamma-1 isoform X1 [K01116; EC 3.1.4.11]
* 117079776: sodium/potassium-transporting ATPase subunit gamma isoform X1 [K01538]
* ATP1A4 (117074222): LOW QUALITY PROTEIN: sodium/potassium-transporting ATPase subunit alpha-4 [K01539; EC 7.2.2.13]
* ATP1A2 (117074224): sodium/potassium-transporting ATPase subunit alpha-2 [K01539; EC 7.2.2.13]
* ATP1A3 (117075599): sodium/potassium-transporting ATPase subunit alpha-3 isoform X1 [K01539; EC 7.2.2.13]
* ATP1A1 (117075655): sodium/potassium-transporting ATPase subunit alpha-1 isoform X1 [K01539; EC 7.2.2.13]
* ATP1B2 (117067759): sodium/potassium-transporting ATPase subunit beta-2 [K01540]
* ATP1B1 (117076014): sodium/potassium-transporting ATPase subunit beta-1 [K01540]
* ATP1B4 (117078104): LOW QUALITY PROTEIN: protein ATP1B4 [K01540]
* ATP1B3 (117084094): sodium/potassium-transporting ATPase subunit beta-3 isoform X1 [K01540]
* DIO1 (117092556): type I iodothyronine deiodinase isoform X1 [K01562; EC 1.21.99.4]
* CTNNB1 (117083938): catenin beta-1 isoform X1 [K02105]
* BAD (117080612): bcl2-associated agonist of cell death [K02158]
* NOTCH1 (117099151): neurogenic locus notch homolog protein 1 [K02599]
* PIK3R1 (117065206): phosphatidylinositol 3-kinase regulatory subunit alpha isoform X1 [K02649]
* PIK3R2 (117075022): phosphatidylinositol 3-kinase regulatory subunit beta [K02649]
* PIK3R3 (117092662): phosphatidylinositol 3-kinase regulatory subunit gamma isoform X1 [K02649]
* PRKCA (117067396): protein kinase C alpha type isoform X1 [K02677; EC 2.7.11.13]
* HRAS (117081688): GTPase HRas isoform X1 [K02833]
* GSK3B (117083458): glycogen synthase kinase-3 beta isoform X1 [K03083; EC 2.7.11.26]
* PRKACA (117074523): cAMP-dependent protein kinase catalytic subunit alpha isoform X1 [K04345; EC 2.7.11.11]
* PRKACB (117092158): cAMP-dependent protein kinase catalytic subunit beta isoform X1 [K04345; EC 2.7.11.11]
* PRKACG (117098498): cAMP-dependent protein kinase catalytic subunit gamma [K04345; EC 2.7.11.11]
* RAF1 (117083269): RAF proto-oncogene serine/threonine-protein kinase isoform X1 [K04366; EC 2.7.11.1]
* 117084479: LOW QUALITY PROTEIN: RAF proto-oncogene serine/threonine-protein kinase-like [K04366; EC 2.7.11.1]
* MAP2K1 (117070473): dual specificity mitogen-activated protein kinase kinase 1 [K04368; EC 2.7.12.2]
* MAP2K2 (117076490): dual specificity mitogen-activated protein kinase kinase 2 [K04369; EC 2.7.12.2]
* MAPK3 (117087606): mitogen-activated protein kinase 3 isoform X1 [K04371; EC 2.7.11.24]
* MAPK1 (117096627): mitogen-activated protein kinase 1 [K04371; EC 2.7.11.24]
* MYC (117078846): myc proto-oncogene protein [K04377]
* CASP9 (117093253): caspase-9 isoform X1 [K04399; EC 3.4.22.62]
* TP53 (117067758): cellular tumor antigen p53 isoform X1 [K04451]
* AKT1 (117071286): RAC-alpha serine/threonine-protein kinase [K04456; EC 2.7.11.1]
* AKT3 (117076331): RAC-gamma serine/threonine-protein kinase isoform X1 [K04456; EC 2.7.11.1]
* AKT2 (117091956): RAC-beta serine/threonine-protein kinase isoform X1 [K04456; EC 2.7.11.1]
* EP300 (117096425): histone acetyltransferase p300 isoform X1 [K04498; EC 2.3.1.48]
* CREBBP (117097726): CREB-binding protein isoform X1 [K04498; EC 2.3.1.48]
* CCND1 (117081518): G1/S-specific cyclin-D1 [K04503]
* NCOR1 (117066416): nuclear receptor co-repressor 1 [K04650]
* BMP4 (117069628): bone morphogenetic protein 4 isoform X1 [K04662]
* THRA (117067076): thyroid hormone receptor alpha [K05547]
* ACTG1 (117066827): actin, cytoplasmic 2 [K05692]
* ACTB (117072721): actin, cytoplasmic 1 [K05692]
* 117081956: actin, cytoplasmic 1-like [K05692]
* 117083152: actin [K05692]
* 117094375: LOW QUALITY PROTEIN: actin-like [K05692]
* SRC (117068749): proto-oncogene tyrosine-protein kinase Src [K05704; EC 2.7.10.2]
* SLC9A1 (117093042): sodium/hydrogen exchanger 1 isoform X1 [K05742]
* PLN (117096992): cardiac phospholamban [K05852]
* ATP2A3 (117067902): sarcoplasmic/endoplasmic reticulum calcium ATPase 3 isoform X1 [K05853; EC 7.2.2.10]
* ATP2A1 (117087574): sarcoplasmic/endoplasmic reticulum calcium ATPase 1 isoform X1 [K05853; EC 7.2.2.10]
* ATP2A2 (117089420): sarcoplasmic/endoplasmic reticulum calcium ATPase 2 isoform X1 [K05853; EC 7.2.2.10]
* PLCD3 (117066858): 1-phosphatidylinositol 4,5-bisphosphate phosphodiesterase delta-3 [K05857; EC 3.1.4.11]
* PLCD1 (117083882): 1-phosphatidylinositol 4,5-bisphosphate phosphodiesterase delta-1 isoform X1 [K05857; EC 3.1.4.11]
* PLCD4 (117094517): 1-phosphatidylinositol 4,5-bisphosphate phosphodiesterase delta-4 isoform X1 [K05857; EC 3.1.4.11]
* PLCB4 (117068469): 1-phosphatidylinositol 4,5-bisphosphate phosphodiesterase beta-4 isoform X1 [K05858; EC 3.1.4.11]
* PLCB1 (117068471): 1-phosphatidylinositol 4,5-bisphosphate phosphodiesterase beta-1 isoform X1 [K05858; EC 3.1.4.11]
* PLCB2 (117070870): 1-phosphatidylinositol 4,5-bisphosphate phosphodiesterase beta-2 isoform X1 [K05858; EC 3.1.4.11]
* PLCB3 (117080608): 1-phosphatidylinositol 4,5-bisphosphate phosphodiesterase beta-3 [K05858; EC 3.1.4.11]
* PLCG2 (117088112): 1-phosphatidylinositol 4,5-bisphosphate phosphodiesterase gamma-2 [K05859; EC 3.1.4.11]
* 117091955: 1-phosphatidylinositol 4,5-bisphosphate phosphodiesterase epsilon-1 isoform X1 [K05860; EC 3.1.4.11]
* PLCZ1 (117090427): 1-phosphatidylinositol 4,5-bisphosphate phosphodiesterase zeta-1 isoform X1 [K05861; EC 3.1.4.11]
* KAT2A (117066970): histone acetyltransferase KAT2A isoform X1 [K06062; EC 2.3.1.48]
* KAT2B (117084232): histone acetyltransferase KAT2B isoform X1 [K06062; EC 2.3.1.48]
* HDAC1 (117092947): histone deacetylase 1 [K06067; EC 3.5.1.98]
* 117094391: histone deacetylase 1-like [K06067; EC 3.5.1.98]
* HDAC2 (117096953): histone deacetylase 2 isoform X1 [K06067; EC 3.5.1.98]
* 117083793: LOW QUALITY PROTEIN: 3-phosphoinositide-dependent protein kinase 1-like [K06276; EC 2.7.11.1]
* ITGAV (117094753): integrin alpha-V isoform X1 [K06487]
* ITGB3 (117067460): integrin beta-3 isoform X1 [K06493]
* MDM2 (117089769): E3 ubiquitin-protein ligase Mdm2 isoform X1 [K06643; EC 2.3.2.27]
* FOXO1 (117097036): forkhead box protein O1 isoform X1 [K07201]
* MTOR (117093322): serine/threonine-protein kinase mTOR isoform X1 [K07203; EC 2.7.11.1]
* TSC2 (117097810): tuberin isoform X1 [K07207]
* RHEB (117073572): GTP-binding protein Rheb [K07208]
* SLC2A1 (117092745): solute carrier family 2, facilitated glucose transporter member 1 [K07299]
* DIO3 (117071362): thyroxine 5-deiodinase [K07754; EC 1.21.99.3]
* NRAS (117074634): GTPase NRas [K07828]
* SLC16A10 (117096935): monocarboxylate transporter 10 [K08187]
* SLC16A2 (117077871): monocarboxylate transporter 8 [K08231]
* HIF1A (117069504): hypoxia-inducible factor 1-alpha isoform X1 [K08268]
* THRB (117084247): thyroid hormone receptor beta [K08362]
* RXRA (117099190): retinoic acid receptor RXR-alpha isoform X1 [K08524]
* RXRB (117087032): retinoic acid receptor RXR-beta isoform X1 [K08525]
* RXRG (117075381): retinoic acid receptor RXR-gamma isoform X1 [K08526]
* ESR1 (117097264): estrogen receptor isoform X1 [K08550]
* SLCO1C1 (117090417): solute carrier organic anion transporter family member 1C1 isoform X1 [K08747]
* NCOA1 (117062663): nuclear receptor coactivator 1 isoform X1 [K09101; EC 2.3.1.48]
* GATA4 (117063458): transcription factor GATA-4 isoform X1 [K09183]
* STAT1 (117094713): signal transducer and activator of transcription 1-alpha/beta [K11220]
* NCOA2 (117079273): nuclear receptor coactivator 2 [K11255]
* NCOA3 (117068880): nuclear receptor coactivator 3 isoform X1 [K11256; EC 2.3.1.48]
* HDAC3 (117065699): histone deacetylase 3 isoform X1 [K11404; EC 3.5.1.98]
* SIN3A (117071223): paired amphipathic helix protein Sin3a [K11644]
* MED17 (117080463): mediator of RNA polymerase II transcription subunit 17 [K15133]
* MED30 (117078983): mediator of RNA polymerase II transcription subunit 30 isoform X1 [K15143]
* MED1 (117067099): mediator of RNA polymerase II transcription subunit 1 isoform X1 [K15144]
* MED4 (117063266): mediator of RNA polymerase II transcription subunit 4 isoform X1 [K15146]
* MED14 (117078207): LOW QUALITY PROTEIN: mediator of RNA polymerase II transcription subunit 14 [K15156]
* MED16 (117075455): mediator of RNA polymerase II transcription subunit 16 isoform X1 [K15159]
* MED12 (117077741): LOW QUALITY PROTEIN: mediator of RNA polymerase II transcription subunit 12 [K15162]
* MED12L (117079943): mediator of RNA polymerase II transcription subunit 12-like protein [K15162]
* MED13 (117067330): mediator of RNA polymerase II transcription subunit 13 [K15164]
* MED13L (117089348): mediator of RNA polymerase II transcription subunit 13-like isoform X1 [K15164]
* MED24 (117067074): mediator of RNA polymerase II transcription subunit 24 isoform X1 [K15167]
* MED27 (117073545): mediator of RNA polymerase II transcription subunit 27 isoform X1 [K15170]
* 117069960: myosin heavy chain 6/7 [K17751]
* 117069961: myosin heavy chain 6/7 [K17751]
* RCAN1 (117095739): calcipressin-1 [K17901]
* TBC1D4 (117063688): TBC1 domain family member 4 isoform X1 [K17902]
* RCAN2 (117087316): calcipressin-2 [K17903]
* DIO2 (117069245): type II iodothyronine deiodinase [K17904; EC 1.21.99.4]
* PFKFB2 (117076400): 6-phosphofructo-2-kinase/fructose-2, 6-bisphosphatase 2 isoform X1 [K19029; EC 2.7.1.105, 3.1.3.46]
* PRKCB (117087485): protein kinase C beta type isoform X1 [K19662; EC 2.7.11.13]
* PRKCG (117091710): protein kinase C gamma type isoform X1 [K19663; EC 2.7.11.13]
* NOTCH2 (117075644): neurogenic locus notch homolog protein 2 isoform X1 [K20994]
* NOTCH3 (117074777): neurogenic locus notch homolog protein 3 [K20995]
* NOTCH4 (117086998): LOW QUALITY PROTEIN: neurogenic locus notch homolog protein 4 [K20996]
